Organism: Dioscorea dumetorum
Source: MapMan bin assignment (PLAZA 5.0)

Genes assigned to this bin (2):
- DDU457G0003
- DDU486G0099

MapMan bin: Protein translocation > chloroplast > inner envelope Sec2 post-import insertion system > component SecY2
Identifier: 23.1.4.2
Parent bin: Protein translocation > chloroplast > inner envelope Sec2 post-import insertion system
